One subsystem of Path2Models BMID000000142304, a genome-scale metabolic model of Thielavia terrestris (strain ATCC 38088 / NRRL 8126): 3 reactions and 3 genes.
The model assigns no subsystems; reactions are grouped by the KEGG pathway of their KEGG reaction, so a group may be only a fragment of its pathway. Arrows are two-way because the pipeline did not curate directions.

reaction | equation | compartment | EC | gene rule | PMID
L-Valine:2-oxoglutarate aminotransferase | 3-methyl-2-oxobutanoate + L-glutamate <=> L-valine zwitterion + 2-oxoglutarate | intracellular | 2.6.1.42, 2.6.1.6 | THITE_162912 or THITE_2110191 or THITE_2122287 | -
L-Isoleucine:2-oxoglutarate aminotransferase | 2-oxoglutarate + L-isoleucine zwitterion <=> (S)-3-methyl-2-oxovalerate + L-glutamate | intracellular | 2.6.1.42, 2.6.1.67 | THITE_162912 or THITE_2110191 or THITE_2122287 | -
L-Leucine:2-oxoglutarate aminotransferase | 4-methyl-2-oxopentanoate + L-glutamate <=> L-leucine zwitterion + 2-oxoglutarate | intracellular | 2.6.1.42, 2.6.1.6, 2.6.1.67 | THITE_162912 or THITE_2110191 or THITE_2122287 | -

Subsystem: Glucosinolate biosynthesis